XMP biosynthesis via de novo pathway in Deinococcus cavernae

Class: Purine metabolism. Proteins placed by automatic annotation (unreviewed entries).

Sub-pathway: XMP from IMP
Step 1 of 1: IMP dehydrogenase (EC 1.1.1.205). Genes: guaB (D3875_20015, A0A418VBU5)
  IMP + NAD(+) + H2O = XMP + NADH + H(+) [RHEA:11708]
